# Redox homeostasis > ascorbate-based redox regulation > ascorbate metabolism > L-galactose biosynthesis pathway > L-galactose dehydrogenase (GalDH)

Organism: Tripterygium wilfordii
Source: MapMan bin assignment (PLAZA 5.0)

Genes assigned to this bin (1):
- TWI23G1245

Identifier: 10.5.6.1.7
Parent bin: Redox homeostasis > ascorbate-based redox regulation > ascorbate metabolism > L-galactose biosynthesis pathway
